assimilatory sulfate reduction II

Organism: Oropetium thomaeum
Source: OthomaeumCyc enzyme list, placed on PMN pathways by enzyme name (computationally predicted pathway/genome database)

Reactions in order:
1. H+ + sulfate + ATP => adenosine 5'-phosphosulfate + diphosphate (EC 2.7.7.4; SULFATE-ADENYLYLTRANS-RXN)
   enzyme: sulfate adenylyltransferase, encoded by Oropetium_20150105_07523, Oropetium_20150105_23829
2. adenosine 5'-phosphosulfate + 2 glutathione => 2 H+ + sulfite + AMP + glutathione disulfide (EC 1.8.4.9; 1.8.4.9-RXN)
   enzyme: adenylyl-sulfate reductase (glutathione), encoded by Oropetium_20150105_13435
3. sulfite + 6 reduced ferredoxin [iron-sulfur] cluster + 8 H+ => hydrogen sulfide + 6 oxidized ferredoxin [iron-sulfur] cluster + 3 H2O (EC 1.8.7.1; SULFITE-REDUCTASE-FERREDOXIN-RXN)
   enzyme: octaheme sulfite reductase, encoded by Oropetium_20150105_03469

Genes (4): Oropetium_20150105_07523, Oropetium_20150105_23829, Oropetium_20150105_13435, Oropetium_20150105_03469

Identifier: SULFMETII-PWY
Synonyms: sulfur metabolism; sulfur assimilation
Pathway class: Assimilatory Sulfate Reduction
Linked pathways: adenosine 5'-phosphosulfate -> sulfate activation for sulfonation; hydrogen sulfide -> L-cysteine biosynthesis I
Evidence in the reference record: computational

Summary (from the reference record of this pathway):
Plants serve as nutritional sulfur sources for animals. In higher plants, sulfur metabolism starts with sulfate which is acquired from soil by plant roots. The uptake of sulfate into roots and subsequent transport to leaves are mediated by sulfate transporter(s). Sulfate must be reduced before it can be incorporated into organic compounds. The reduction of sulfate to sulfide involves several intermediates. First, sulfur is activated to APS (adenosine 5'-phosphosulfate). Next, the activated form, APS, enters either the reductive sulfate assimilation pathway involving APS reductase and sulfite reductase, or the sulfation pathway involving APS kinase. The sulfation pathway is a minor pathway for sulfate assimilation. Its product PAPS is used as a sulfuryl donor in sulfotransferase reactions where a sulfate group is added to an oxygen moiety to form a sulfate ester bond. One example is the biosynthesis of glucosinolates. In the reductive assimilation pathway, sulfide is incorporated into cysteine, and later into methionine (L-methionine biosynthesis II (plants)), which are the two major sulfur-containing organic compounds in plants. Interesting points of the pathway enzymes: OAS thiol-lyase (OAS-TL) and serine acetyltransferase (SAT) can form an enzyme complex and the formation of the complex is thought to play an important role in enzyme regulation. In the complex form, SAT activity is high, whereas OAS-TL activity is low. When the complex dissociates, SAT becomes inactive and OAS-TL is more active. The formation of the complex is regulated by the concentration of OAS (O-acetylserine) and sulfide, where OAS triggers the dissociation of the complex and sulfide counteracts the effect of OAS. When sulfur supply is available, the enzyme complex forms and more OAS accumulate by active SAT. OAS is subsequently converted to cysteine by free, unbound OAS-TL which is in excess supply in the cell. When the plant is under deficient sulfur supply, OAS accumulates as a result. OAS triggers the dissociation of the complex and SAT becomes inactive to ensure no additional OAS is generated. Regulation of the pathway: In addition to the above mentioned enzyme regulation mechanism, sulfate assimilation is developmentally regulated. The highest activities of sulfate assimilation enzymes are found in growing tissues including young leaves and root tips where there is a high demand for cysteine and metionine for protein biosynthesis. The pathway is also regulated by supply of the reductants, glutathione for APS reductase and ferredoxin for sulfite reductase. In photosynthetic leaves, photosynthesis is the ultimate source of electrons. In leaves, the activity of sulfite reductase was shown directly linked to circadian phasing. Gene expression of sulfate assimilation enzymes is also found induced by sulfur deficiency conditions, exposure of plants to heavy metals, and oxidative stress. See more in reviews[PMID 16307301].
